L-lysine degradation via saccharopine pathway in Parafilimonas terrae

Class: Amino-acid degradation. Proteins placed by automatic annotation (unreviewed entries).

Sub-pathway: glutaryl-CoA from L-lysine
Step 6 of 6: dihydrolipoyllysine-residue succinyltransferase (EC 2.3.1.61). Genes: SAMN05444277_10345 (A0A1I5U3H7)
  N(6)-[(R)-dihydrolipoyl]-L-lysyl-[protein] + succinyl-CoA = N(6)-[(R)-S(8)-succinyldihydrolipoyl]-L-lysyl-[protein] + CoA [RHEA:15213]
